Fatty acid biosynthesis in Saccharomonospora viridis DSM 43017

Class: Lipid metabolism. Proteins placed by automatic annotation (unreviewed entries).

Member: beta-ketoacyl-[acyl-carrier-protein] synthase III (EC 2.3.1.180). Genes: fabH (Svir_10280, C7MYW4)
  malonyl-[ACP] + acetyl-CoA + H(+) = 3-oxobutanoyl-[ACP] + CO2 + CoA [RHEA:12080]
Member: beta-ketoacyl-[acyl-carrier-protein] synthase III (EC 2.3.1.180); branched-chain beta-ketoacyl-[acyl-carrier-protein] synthase (EC 2.3.1.300). Genes: fabH (Svir_01750, C7MSE9)
  malonyl-[ACP] + acetyl-CoA + H(+) = 3-oxobutanoyl-[ACP] + CO2 + CoA [RHEA:12080]
  2-methylpropanoyl-CoA + malonyl-[ACP] + H(+) = 4-methyl-3-oxopentanoyl-[ACP] + CO2 + CoA [RHEA:42268]
  3-methylbutanoyl-CoA + malonyl-[ACP] + H(+) = 5-methyl-3-oxohexanoyl-[ACP] + CO2 + CoA [RHEA:42272]
  (2S)-2-methylbutanoyl-CoA + malonyl-[ACP] + H(+) = (4S)-4-methyl-3-oxohexanoyl-[ACP] + CO2 + CoA [RHEA:42276]
Member: beta-ketoacyl-[acyl-carrier-protein] synthase I (EC 2.3.1.41); beta-ketoacyl-[acyl-carrier-protein] synthase II (EC 2.3.1.179). Genes: Svir_10260 (C7MYW2)
  a fatty acyl-[ACP] + malonyl-[ACP] + H(+) = a 3-oxoacyl-[ACP] + holo-[ACP] + CO2 [RHEA:22836]
  (9Z)-hexadecenoyl-[ACP] + malonyl-[ACP] + H(+) = 3-oxo-(11Z)-octadecenoyl-[ACP] + holo-[ACP] + CO2 [RHEA:55040]
Other members. Genes: acpP (Svir_10270, C7MYW3), Svir_33760 (C7N0D8)
